Organism: Gossypium schwendimanii. Proteins placed by automatic annotation (unreviewed entries).

Member: aldose 1-epimerase (EC 5.1.3.3). Genes: Goshw_015637 (A0A7J9LA49), Goshw_027052 (A0A7J9LIK9), Goshw_005045 (A0A7J9LKR9)
  alpha-D-glucose = beta-D-glucose [RHEA:10264]
Member: hexokinase (EC 2.7.1.1). Genes: Goshw_009431 (A0A7J9MSM8), Goshw_008709 (A0A7J9N1S7)
  a D-hexose + ATP = a D-hexose 6-phosphate + ADP + H(+) [RHEA:22740]
  D-fructose + ATP = D-fructose 6-phosphate + ADP + H(+) [RHEA:16125]
Other members. Genes: Goshw_029291 (A0A7J9LS85), Goshw_007518 (A0A7J9M1U8), Goshw_011012 (A0A7J9MB07), Goshw_009667 (A0A7J9MMQ9), Goshw_029048 (A0A7J9MMS5), Goshw_015718 (A0A7J9MUE8), Goshw_010574 (A0A7J9N0H3)

Pathway: hexose metabolism (carbohydrate metabolism) in Gossypium schwendimanii.
